Methylglyoxal degradation in Probosciger aterrimus

Class: Secondary metabolite metabolism. Proteins placed by automatic annotation (unreviewed entries).

Sub-pathway: (R)-lactate from methylglyoxal
Step 1 of 2: lactoylglutathione lyase (EC 4.4.1.5). Genes: Glo1 (PROATE_R02842, A0A7K5FY75)
  (R)-S-lactoylglutathione = methylglyoxal + glutathione [RHEA:19069]
